A KEGG organism pathway
Organism: Neisseria arctica (Prokaryotes > Bacteria > Betaproteobacteria > Neisseria)
Genes are placed on KEGG's reference pathway by orthology. The organism may not use every step.

Reactions
* D-Glucose 1-phosphate => dTDP-glucose. dTTP + D-Glucose 1-phosphate <=> Diphosphate + dTDP-glucose (R02328, EC 2.7.7.24). Catalysed by glucose-1-phosphate thymidylyltransferase: rfbA (LVJ86_02860).
* dTDP-glucose => dTDP-4-oxo-6-deoxy-D-glucose. dTDP-glucose <=> dTDP-4-oxo-6-deoxy-D-glucose + H2O (R06513, EC 4.2.1.46). Catalysed by dTDP-glucose 4,6-dehydratase: rfbB (LVJ86_02865).

Compounds on the reference map, across all species
D-Glucose 1-phosphate; dTDP-glucose; dTDP-4-amino-4,6-dideoxy-D-glucose; Acarbose; dTDP-4-oxo-6-deoxy-D-glucose; Validamycin A; 2-epi-5-epi-Valiolone; 2-epi-5-epi-Valiolone 7-phosphate; 5-epi-Valiolone 7-phosphate; 5-epi-Valiolone; 2-Keto-5-epi-valiolone; Valienone; Valienone 7-phosphate; Salbostatin; Cetoniacytone A; Validoxylamine A; alpha-D-Sedoheptulopyranose 7-phosphate; Acarbose 7IV-phosphate; 5-epi-Valiolol 7-phosphate; 1-epi-Valienol 7-phosphate; 1,7-Diphospho-1-epi-valienol; NDP-1-epi-valienol 7-phosphate; dTDP-acarviose-7-phosphate; 1-epi-Valienol 1-phosphate; NDP-1-epi-valienol; Salbostatin 6'-phosphate; Validamine 7-phosphate; Validone 7-phosphate; Validoxylamine A 7'-phosphate; 2-Amino-5-epi-valiolone; 2-Aminovalienone; Cetoniacytone B; Validamycin B; Valienol 1-phosphate; GDP-valienol; Valienol 7-phosphate

The pathway described above: Acarbose and validamycin biosynthesis - Neisseria arctica
KEGG pathway naw00525
Class: Metabolism > Biosynthesis of other secondary metabolites

Related pathways
* Pentose phosphate pathway; Amino sugar and nucleotide sugar metabolism
